A KEGG organism pathway
Organism: Mycobacterium seoulense (Prokaryotes > Bacteria > Actinomycetota > Mycobacterium)
Derived from the reference map by orthology, which does not show that the pathway is active here.

Genes
* MSEO_18720: hypothetical protein [K02342; EC 2.7.7.7]
* dnaQ (MSEO_36350): DNA polymerase III subunit epsilon [K02342; EC 2.7.7.7]
* dnaE1 (MSEO_10270): DNA polymerase III subunit alpha [K02337; EC 2.7.7.7]
* MSEO_36510: hypothetical protein [K02343; EC 2.7.7.7]
* MSEO_35380: DNA polymerase [K02341; EC 2.7.7.7]
* MSEO_22160: hypothetical protein [K02340; EC 2.7.7.7]
* dnaN (MSEO_40050): DNA polymerase III subunit beta [K02338; EC 2.7.7.7]
* MSEO_39430: replicative DNA helicase [K02314; EC 5.6.2.3]
* dnaG (MSEO_21480): DNA primase [K02316; EC 2.7.7.101]
* MSEO_22910: single-stranded DNA-binding protein [K03111]
* ssb (MSEO_39460): single-stranded DNA-binding protein [K03111]
* MSEO_19280: hypothetical protein [K22316; EC 3.1.26.4, 3.1.3.73]
* MSEO_45070: hypothetical protein [K22316; EC 3.1.26.4, 3.1.3.73]
* rnhB (MSEO_04570): ribonuclease HII [K03470; EC 3.1.26.4]
* MSEO_11080: DNA polymerase I [K02335; EC 2.7.7.7]
* ligA (MSEO_03720): DNA ligase [K01972; EC 6.5.1.2]

Name of this pathway: DNA replication - Mycobacterium seoulense
KEGG pathway mseo03030
Class: Genetic Information Processing > Replication and repair

A complex network of interacting proteins and enzymes is required for DNA replication. Generally, DNA replication follows a multistep enzymatic pathway. At the DNA replication fork, a DNA helicase (DnaB or MCM complex) precedes the DNA synthetic machinery and unwinds the duplex parental DNA in cooperation with the SSB or RPA. On the leading strand, replication occurs continuously in a 5 to 3 direction, whereas on the lagging strand, DNA replication occurs discontinuously by synthesis and joining of short Okazaki fragments. In prokaryotes, the leading strand replication apparatus consists of a DNA polymerase (pol III core), a sliding clamp (beta), and a clamp loader (gamma delta complex). The DNA primase (DnaG) is needed to form RNA primers. Normally, during replication of the lagging-strand DNA template, an RNA primer is removed either by an RNase H or by the 5 to 3 exonuclease activity of DNA pol I, and the DNA ligase joins the Okazaki fragments. In eukaryotes, three DNA polymerases (alpha, delta, and epsilon) have been identified. DNA primase forms a permanent complex with DNA polymerase alpha. PCNA and RFC function as a clamp and a clamp loader. FEN 1 and RNase H1 remove the RNA from the Okazaki fragments and DNA ligase I joins the DNA.
